Organism: Rhodothalassium salexigens DSM 2132. Proteins placed by automatic annotation (unreviewed entries).

Sub-pathway: chorismate from D-erythrose 4-phosphate and phosphoenolpyruvate
Step 2 of 7: 3-dehydroquinate synthase (EC 4.2.3.4). Genes: aroB (EV659_10752, A0A4R2PDZ8)
  7-phospho-2-dehydro-3-deoxy-D-arabino-heptonate = 3-dehydroquinate + phosphate [RHEA:21968]
Step 3 of 7: 3-dehydroquinate dehydratase (EC 4.2.1.10). Genes: aroQ (EV659_102272, A0A4R2PS14)
  3-dehydroquinate = 3-dehydroshikimate + H2O [RHEA:21096]
Step 5 of 7: shikimate kinase (EC 2.7.1.71). Genes: aroK (EV659_10753, A0A4R2PDX4)
  shikimate + ATP = 3-phosphoshikimate + ADP + H(+) [RHEA:13121]
Step 6 of 7: 3-phosphoshikimate 1-carboxyvinyltransferase (EC 2.5.1.19). Genes: aroA (EV659_105110, A0A4R2PGI6)
  3-phosphoshikimate + phosphoenolpyruvate = 5-O-(1-carboxyvinyl)-3-phosphoshikimate + phosphate [RHEA:21256]
Step 7 of 7: chorismate synthase (EC 4.2.3.5). Genes: aroC (EV659_10690, A0A4R2PF72)
  5-O-(1-carboxyvinyl)-3-phosphoshikimate = chorismate + phosphate [RHEA:21020]

Pathway: chorismate biosynthesis (metabolic intermediate biosynthesis) in Rhodothalassium salexigens DSM 2132.
